MapMan bin: Protein biosynthesis > mRNA quality control > NGD No-Go Decay > Ribosome-associated Quality Control (RQC) complex > E3 ubiquitin ligase component LTN1
Species: Micromonas commoda
Database: MapMan bin assignment (PLAZA 5.0)
Identifier: 17.3.3.2.1
Parent bin: Protein biosynthesis > mRNA quality control > NGD No-Go Decay > Ribosome-associated Quality Control (RQC) complex

Genes assigned to this bin (1):
- MCO05G029
